# Arginine biosynthesis - Corynebacterium pseudodiphtheriticum
KEGG pathway cpsp00220
Organism: Corynebacterium pseudodiphtheriticum (Prokaryotes > Bacteria > Actinomycetota > Corynebacterium)
Projected from a reference pathway through KEGG orthologs, so not all of it need apply to this organism.
Only part of this genome's gene assignments is listed here.
Class: Metabolism > Amino acid metabolism

[Ornithine biosynthesis, glutamate => ornithine (module M00028, complete in this genome)]
Step 1: L-Glutamate => N-Acetyl-L-glutamate. Acetyl-CoA + L-Glutamate <=> CoA + N-Acetyl-L-glutamate (R00259, EC 2.3.1.1). Catalysed by glutamate N-acetyltransferase / amino-acid N-acetyltransferase: argJ (L9H27_04970); N-acetylglutamate synthase: L9H27_01595.
Step 2: N-Acetyl-L-glutamate => N-Acetyl-L-glutamate 5-phosphate. ATP + N-Acetyl-L-glutamate <=> ADP + N-Acetyl-L-glutamate 5-phosphate (R02649, EC 2.7.2.8). Catalysed by acetylglutamate kinase: argB (L9H27_04975).
Step 3: N-Acetyl-L-glutamate 5-phosphate => N-Acetyl-L-glutamate 5-semialdehyde. N-Acetyl-L-glutamate 5-semialdehyde + Orthophosphate + NADP+ <=> N-Acetyl-L-glutamate 5-phosphate + NADPH + H+ (R03443, EC 1.2.1.38). Catalysed by N-acetyl-gamma-glutamyl-phosphate reductase: argC (L9H27_04965).
Step 4: N-Acetyl-L-glutamate 5-semialdehyde => N-Acetylornithine. N-Acetylornithine + 2-Oxoglutarate <=> N-Acetyl-L-glutamate 5-semialdehyde + L-Glutamate (R02283, EC 2.6.1.11). Catalysed by acetylornithine/N-succinyldiaminopimelate aminotransferase: L9H27_04980.
Step 5: N-Acetylornithine <=> L-Ornithine. N-Acetylornithine + L-Glutamate <=> L-Ornithine + N-Acetyl-L-glutamate (R02282, EC 2.3.1.35). Catalysed by glutamate N-acetyltransferase / amino-acid N-acetyltransferase: argJ.

[Arginine biosynthesis, ornithine => arginine (module M00844, complete in this genome)]
Step 1: Carbamoyl phosphate + L-Ornithine => L-Citrulline. Carbamoyl phosphate + L-Ornithine <=> Orthophosphate + L-Citrulline (R01398, EC 2.1.3.3). Catalysed by ornithine carbamoyltransferase: argF (L9H27_04985).
Step 2: L-Citrulline + L-Aspartate => N-(L-Arginino)succinate. ATP + L-Citrulline + L-Aspartate <=> AMP + Diphosphate + N-(L-Arginino)succinate (R01954, EC 6.3.4.5). Catalysed by argininosuccinate synthase: L9H27_04995.
Step 3: N-(L-Arginino)succinate => L-Arginine + Fumarate. N-(L-Arginino)succinate <=> Fumarate + L-Arginine (R01086, EC 4.3.2.1). Catalysed by argininosuccinate lyase: argH (L9H27_05000).

[Ornithine-ammonia cycle (module M00978, partly present)]
Step 1: Ammonia => L-Glutamine. ATP + L-Glutamate + Ammonia <=> ADP + Orthophosphate + L-Glutamine (R00253, EC 6.3.1.2). Catalysed by glutamine synthetase: glnA (L9H27_03740), glnA (L9H27_03990), L9H27_07360.
Step 2: L-Glutamine => Carbamoyl phosphate. 2 ATP + L-Glutamine + HCO3- + H2O <=> 2 ADP + Orthophosphate + L-Glutamate + Carbamoyl phosphate (R00575, EC 6.3.5.5). Catalysed by carbamoyl-phosphate synthase large subunit: carB (L9H27_05700); carbamoyl-phosphate synthase small subunit: carA (L9H27_05705).
Step 3: Carbamoyl phosphate => L-Citrulline. Reaction R01398 (argF), as in step 1 of module M00844.
Step 4: L-Citrulline => N-(L-Arginino)succinate. Reaction R01954 (L9H27_04995), as in step 2 of module M00844.
Step 5: N-(L-Arginino)succinate => L-Arginine. Reaction R01086 (argH), as in step 3 of module M00844.
Step 6: L-Arginine => CO2 + Ammonia. Reaction R13308.

[Further reactions]
* L-Glutamate <=> Ammonia. L-Glutamate + NADP+ + H2O <=> 2-Oxoglutarate + Ammonia + NADPH + H+ (R00248, EC 1.4.1.4). Catalysed by glutamate dehydrogenase (NADP+): gdhA (L9H27_06640).
* L-Glutamine => Ammonia. L-Glutamine + H2O <=> L-Glutamate + Ammonia (R00256, EC 3.5.1.2, 6.3.5.5). Catalysed by glutaminase: L9H27_02395; carbamoyl-phosphate synthase large subunit: carB; carbamoyl-phosphate synthase small subunit: carA; phosphoribosylformylglycinamidine synthase subunit PurQ / glutaminase: purQ (L9H27_02010).
* Urea => Ammonia + HCO3-. Urea + 2 H2O <=> HCO3- + 2 Ammonia (R13420, EC 3.5.1.5). Catalysed by urease subunit alpha: ureC (L9H27_07000); urease subunit beta: L9H27_07005; urease subunit gamma: L9H27_07010.
* 2-Oxoglutarate => L-Glutamate. L-Alanine + 2-Oxoglutarate <=> Pyruvate + L-Glutamate (R00258, EC 2.6.1.2). Catalysed by alanine-synthesizing transaminase: L9H27_01415.

[Modules complete in this genome]
* Ornithine biosynthesis, glutamate => ornithine (M00028)
* Arginine biosynthesis, ornithine => arginine (M00844)
